arachidonate biosynthesis IV (8-detaturase, lower eukaryotes)

Organism: Zea mays CML69
Source: MaizeGDB_E2P2_CML69 E2P2 pathway table (computationally predicted pathway/genome database)

Steps:
1. malonyl-CoA + linoleoyl-CoA + H+ => (11Z,14Z)-3-oxoicosadienoyl-CoA + CO2 + coenzyme A (EC 2.3.1.199; RXN-16094)
   enzyme: very-long-chain 3-oxoacyl-CoA synthase, encoded by Zm00020ab005080, Zm00020ab006570, Zm00020ab009460, Zm00020ab011170, Zm00020ab018790, Zm00020ab026750, Zm00020ab037280, Zm00020ab046810, Zm00020ab048590, Zm00020ab054800, Zm00020ab057580, Zm00020ab071730, Zm00020ab097570, Zm00020ab135350, Zm00020ab164510, Zm00020ab164520, Zm00020ab169310, Zm00020ab181020, Zm00020ab185130, Zm00020ab192410, Zm00020ab225820, Zm00020ab244110, Zm00020ab257020, Zm00020ab262080, Zm00020ab284750, Zm00020ab300410, Zm00020ab300730, Zm00020ab315160, Zm00020ab323400, Zm00020ab346710, Zm00020ab348390, Zm00020ab348660, Zm00020ab385920, Zm00020ab391310, Zm00020ab397640, Zm00020ab404330, Zm00020ab405440, Zm00020ab407580, Zm00020ab420400
2. (11Z,14Z)-3-oxoicosadienoyl-CoA + NADPH + H+ => (3R)-hydroxy-(11Z,14Z)-icosa-11,14-dienoyl-CoA + NADP+ (EC 1.1.1.330; RXN-16095)
   enzyme: very-long-chain 3-oxoacyl-CoA reductase, encoded by Zm00020ab001140, Zm00020ab017490, Zm00020ab022960, Zm00020ab124950, Zm00020ab185960, Zm00020ab204160, Zm00020ab249570, Zm00020ab311800, Zm00020ab384430, Zm00020ab386880, Zm00020ab397350, Zm00020ab427360
3. (3R)-hydroxy-(11Z,14Z)-icosa-11,14-dienoyl-CoA => (2E, 11Z,14Z)-icosa-2,11,14-trienoyl-CoA + H2O (EC 4.2.1.134; RXN-16096)
   enzyme: very-long-chain (3R)-3-hydroxyacyl-CoA dehydratase, encoded by Zm00020ab125020, Zm00020ab340820, Zm00020ab340830, Zm00020ab356460
4. (2E, 11Z,14Z)-icosa-2,11,14-trienoyl-CoA + NADPH + H+ => (11Z,14Z)-icosa-11,14-dienoyl-CoA + NADP+ (EC 1.3.1.93; RXN-16097)
   enzyme: very-long-chain enoyl-CoA reductase, encoded by Zm00020ab125050, Zm00020ab304520, Zm00020ab340810
5. (11Z,14Z)-icosa-11,14-dienoyl-CoA + a glycerolipid => a [glycerolipid]-(11Z,14Z)-icosa-11,14-dienoate + coenzyme A (EC 2.3.1; RXN-16098)
   no enzyme is linked to this step in the database
6. a [glycerolipid]-(11Z,14Z)-icosa-11,14-dienoate + dioxygen + 2 ferrocytochrome b5 + 2 H+ => a [glycerolipid]-di-homo-γ-linolenate + 2 H2O + 2 ferricytochrome b5 (EC 1.14.19.4; RXN-16099)
   no enzyme is linked to this step in the database
7. a [glycerolipid]-di-homo-γ-linolenate + 2 ferrocytochrome b5 + dioxygen + 2 H+ => a [glycerolipid]-arachidonate + 2 ferricytochrome b5 + 2 H2O (EC 1.14.19.30; RXN-8346)
   no enzyme is linked to this step in the database

Genes (58): Zm00020ab005080, Zm00020ab006570, Zm00020ab009460, Zm00020ab011170, Zm00020ab018790, Zm00020ab026750, Zm00020ab037280, Zm00020ab046810, Zm00020ab048590, Zm00020ab054800, Zm00020ab057580, Zm00020ab071730, Zm00020ab097570, Zm00020ab135350, Zm00020ab164510, Zm00020ab164520, Zm00020ab169310, Zm00020ab181020, Zm00020ab185130, Zm00020ab192410, Zm00020ab225820, Zm00020ab244110, Zm00020ab257020, Zm00020ab262080, Zm00020ab284750, Zm00020ab300410, Zm00020ab300730, Zm00020ab315160, Zm00020ab323400, Zm00020ab346710, Zm00020ab348390, Zm00020ab348660, Zm00020ab385920, Zm00020ab391310, Zm00020ab397640, Zm00020ab404330, Zm00020ab405440, Zm00020ab407580, Zm00020ab420400, Zm00020ab001140, Zm00020ab017490, Zm00020ab022960, Zm00020ab124950, Zm00020ab185960, Zm00020ab204160, Zm00020ab249570, Zm00020ab311800, Zm00020ab384430, Zm00020ab386880, Zm00020ab397350, Zm00020ab427360, Zm00020ab125020, Zm00020ab340820, Zm00020ab340830, Zm00020ab356460, Zm00020ab125050, Zm00020ab304520, Zm00020ab340810

Identifier: PWY-7601
Pathway class: Arachidonate Biosynthesis
Evidence in the reference record: computational

Summary (from the reference record of this pathway):
Summary from MetaCyc:

General Background

Long-chain polyunsaturated fatty acids (PUFAs) are fatty acid that have 13 or more carbon atoms and contain more than one double bond in their backbone. Mammals require PUFAs, and most can convert certain PUFAs to other forms, but all mammals depend on certain PUFAs in their diet. Those are called essential fatty acids, and are classified as either ω3 or ω6 fatty acids, depending on the distance of the last double bond from the end of the molecule.

PUFAs are not commonly found in higher plants, which typically produce saturated and mono-unsaturated long chain fatty acids as common constituents of their lipids. They are produced by many algae, lower ukaryotes, mosses and ferns, where they are found in all major glycerol lipids and represent major constituents of membranes [PMID 16728405]. They are also produced by some marine bacteria that are adapted to cold temperatures and high pressure.

Arachidonate (arachidonic acid) is a polyunsaturated ω-6 fatty acid with a 20-carbon chain and four cis-double bonds. It is produced de novo at high levels by mosses, by some lower eukaryotes (e.g. Euglena), and by some marine bacteria adapted to low temperatures and high pressures.

About this Pathway

The most common arachidonate synthesis pathway is the 6-desaturase/Δ6-elongase pathway, in which linoleate is first desaturated by a 6-desaturase to yield γ-linolenate, followed by a Δ6-elongation to produce di-homo-γ-linolenate and a second desaturation by a 5-desaturase to form arachidonate (see for example arachidonate biosynthesis I (6-desaturase, lower eukaryotes)). However, some of the organisms that produce arachidonate lack a 6-desaturase and utilize an alternative pathway that includes a Δ9 elongase and an 8-desaturase, as described in this pathway [PMID 10328826].

The Δ8 pathway has been described in the ciliated protozoan Tetrahymena pyriformis [PMID 5961271], in the soil amoebae Acanthamoeba sp. [PMID 4309952], in euglenoid species [PMID 14216427] and in the microalga Rebecca salina [PMID 17291553]. Interestingly, it has also been described in rat and human testis ([PMID 588579, 459715], but not in healthy breast tissue or brain.

See also icosapentaenoate biosynthesis V (8-desaturase, lower eukaryotes).
